Methane metabolism in Clostridium fungisolvens
Subsystem of Clostridium_fungisolvens_TW1 (FreilichLab/Supplementary_methanogenesis), a genome-scale metabolic model of Clostridium fungisolvens. It holds 4 reactions and 7 genes.
The model file names no subsystems; reactions are grouped by the subsystem or pathway that their identifiers have in BiGG, VMH, KEGG or MetaCyc, so a group may be only a fragment of its pathway.

- D-arabino-6-Phospho-hex-3-ulose <=> D-fructose-6-phosphate in the cytosol_0. D arabino hex 3 ulose 6 phosphate isomerase (EC 5.3.1.27), encoded by fig_6666666_901739_peg_1762.
- D-fructose-6-phosphate + ATP <=> D-fructose-1,6-bisphosphate + ADP in the cytosol_0. ATP:D-fructose-6-phosphate 1-phosphotransferase (EC 2.7.1.11), encoded by fig_6666666_901739_peg_81 or fig_6666666_901739_peg_4539 or fig_6666666_901739_peg_1225.
- D-fructose-1,6-bisphosphate <=> Glyceraldehyde3-phosphate + Glycerone-phosphate in the cytosol_0. D fructose 1 6 bisphosphate D glyceraldehyde 3 phosphate lyase glycerone phosphate forming (EC 4.1.2.13), encoded by fig_6666666_901739_peg_385.
- D-fructose-1,6-bisphosphate + H2O => Phosphate + D-fructose-6-phosphate + H+ in the cytosol_0. D-Fructose-1,6-bisphosphate 1-phosphohydrolase (EC 3.1.3.11), encoded by fig_6666666_901739_peg_715 or fig_6666666_901739_peg_3742.